A KEGG organism pathway
Organism: Burkholderia pseudomallei 1710b (Prokaryotes > Bacteria > Betaproteobacteria > Burkholderia)
Genes are placed on KEGG's reference pathway by orthology. The organism may not use every step.

## Genes
- BURPS1710b_2187: Phenylalanine and histidine ammonia-lyase [K01745; EC 4.3.1.3]
- hutH (BURPS1710b_2796): histidine ammonia-lyase [K01745; EC 4.3.1.3]
- BURPS1710b_0488: glycosyl transferase, group 2 family protein [K00720; EC 2.4.1.80]
- BURPS1710b_2860: syl transferase, group 2 family protein [K00720; EC 2.4.1.80]

Name of this pathway: Cornified envelope formation - Burkholderia pseudomallei 1710b
KEGG pathway bpm04382
Class: Organismal Systems > Development and regeneration
